superpathway of isoleucine and valine biosynthesis

Organism: Theobroma cacao
Source: CocoaCyc enzyme list, placed on PMN pathways by enzyme name (computationally predicted pathway/genome database)

Identifier: ILE-VAL-PWY
Pathway class: Amino acid families
Sub-pathways: L-isoleucine biosynthesis I (from threonine); L-valine biosynthesis
Evidence in the reference record: computational

Steps:
[L-valine biosynthesis]
1. H+ + 2 pyruvate => (S)-2-acetolactate + CO2 (EC 2.2.1.6; ACETOLACTSYN-RXN)
   enzyme: acetolactate synthase, encoded by Thecc.05G114300, Thecc.04G158900, Thecc.04G176500
2. (S)-2-acetolactate + NADPH + H+ => (2R)-2,3-dihydroxy-3-methylbutanoate + NADP+ (EC 1.1.1.86; ACETOLACTREDUCTOISOM-RXN)
   enzyme: (2R)-2,3-dihydroxy-3-methylbutanoate:NADP+ oxidoreductase (isomerizing), encoded by Thecc.01G149000, Thecc.01G149100, Thecc.06G171800
3. (2R)-2,3-dihydroxy-3-methylbutanoate => 3-methyl-2-oxobutanoate + H2O (EC 4.2.1.9; DIHYDROXYISOVALDEHYDRAT-RXN)
   enzyme: 2,3-dihydroxy-isovalerate dehydratase, encoded by Thecc.04G210300
4. L-glutamate + 3-methyl-2-oxobutanoate <=> L-valine + 2-oxoglutarate (EC 2.6.1.42; BRANCHED-CHAINAMINOTRANSFERVAL-RXN)
   no enzyme is linked to this step in the database
[L-isoleucine biosynthesis I (from threonine)]
5. L-threonine => (Z)-2-aminobutenoate + H2O (RXN-15122)
   enzyme: threonine deaminase, encoded by Thecc.05G076800
6. (Z)-2-aminobutenoate => 2-iminobutanoate (RXN-15121; spontaneous)
7. 2-iminobutanoate + H2O => 2-oxobutanoate + ammonium (EC 3.5.99.10; RXN-15123; spontaneous)
   follows step 5
8. H+ + pyruvate + 2-oxobutanoate => (S)-2-aceto-2-hydroxybutanoate + CO2 (EC 2.2.1.6; ACETOOHBUTSYN-RXN)
   no enzyme is linked to this step in the database
   follows step 5
9. H+ + (S)-2-aceto-2-hydroxybutanoate + NADPH => (R)-2,3-dihydroxy-3-methylpentanoate + NADP+ (EC 1.1.1.86; ACETOOHBUTREDUCTOISOM-RXN)
   no enzyme is linked to this step in the database
10. (R)-2,3-dihydroxy-3-methylpentanoate => (3S)-3-methyl-2-oxopentanoate + H2O (EC 4.2.1.9; DIHYDROXYMETVALDEHYDRAT-RXN)
   no enzyme is linked to this step in the database
11. L-glutamate + (3S)-3-methyl-2-oxopentanoate => L-isoleucine + 2-oxoglutarate (EC 2.6.1.42; BRANCHED-CHAINAMINOTRANSFERILEU-RXN)
   no enzyme is linked to this step in the database

Genes (8): Thecc.05G114300, Thecc.04G158900, Thecc.04G176500, Thecc.01G149000, Thecc.01G149100, Thecc.06G171800, Thecc.04G210300, Thecc.05G076800
